A KEGG organism pathway
Organism: Burkholderia cenocepacia H111 (Prokaryotes > Bacteria > Betaproteobacteria > Burkholderia)
Genes are placed on KEGG's reference pathway by orthology. The organism may not use every step.

## Reaction sequence 1
(1) Phosphoenolpyruvate + D-Erythrose 4-phosphate => 2-Dehydro-3-deoxy-D-arabino-heptonate 7-phosphate. Phosphoenolpyruvate + D-Erythrose 4-phosphate + H2O <=> 2-Dehydro-3-deoxy-D-arabino-heptonate 7-phosphate + Orthophosphate (R01826, EC 2.5.1.54). Catalysed by 3-deoxy-7-phosphoheptulonate synthase: aroG (I35_6642), aroG (I35_0592).
(2) 2-Dehydro-3-deoxy-D-arabino-heptonate 7-phosphate => 3-Dehydroquinate. 2-Dehydro-3-deoxy-D-arabino-heptonate 7-phosphate <=> 3-Dehydroquinate + Orthophosphate (R03083, EC 4.2.3.4). Catalysed by 3-dehydroquinate synthase: aroB (I35_0269).
(3) 3-Dehydroquinate <=> 3-Dehydroshikimate. 3-Dehydroquinate <=> 3-Dehydroshikimate + H2O (R03084, EC 4.2.1.10). Catalysed by 3-dehydroquinate dehydratase II: aroQ (I35_6402), aroQ (I35_0456).
(4) 3-Dehydroshikimate <=> Shikimate. Shikimate + NADP+ <=> 3-Dehydroshikimate + NADPH + H+ (R02413, EC 1.1.1.25). Catalysed by shikimate dehydrogenase: I35_7385, aroE (I35_0462).
(5) Shikimate => Shikimate 3-phosphate. ATP + Shikimate <=> ADP + Shikimate 3-phosphate (R02412, EC 2.7.1.71). Catalysed by shikimate kinase: aroK (I35_0268).
(6) Shikimate 3-phosphate <=> 5-O-(1-Carboxyvinyl)-3-phosphoshikimate. Phosphoenolpyruvate + Shikimate 3-phosphate <=> Orthophosphate + 5-O-(1-Carboxyvinyl)-3-phosphoshikimate (R03460, EC 2.5.1.19). Catalysed by 3-phosphoshikimate 1-carboxyvinyltransferase: aroA (I35_0911).
(7) 5-O-(1-Carboxyvinyl)-3-phosphoshikimate => Chorismate. 5-O-(1-Carboxyvinyl)-3-phosphoshikimate <=> Chorismate + Orthophosphate (R01714, EC 4.2.3.5). Catalysed by chorismate synthase: aroC (I35_1366).

## Reaction sequence 2
(1) Chorismate => Anthranilate. Chorismate + Ammonia <=> Anthranilate + Pyruvate + H2O (R00985, EC 4.1.3.27). Catalysed by anthranilate synthase component I: trpE (I35_0389); anthranilate synthase component II: trpG (I35_0388). Alternatively: Chorismate + L-Glutamine <=> Anthranilate + Pyruvate + L-Glutamate (R00986, EC 4.1.3.27). Catalysed by anthranilate synthase component I: trpE; anthranilate synthase component II: trpG.
(2) Anthranilate <=> N-(5-Phospho-D-ribosyl)anthranilate. N-(5-Phospho-D-ribosyl)anthranilate + Diphosphate <=> Anthranilate + 5-Phospho-alpha-D-ribose 1-diphosphate (R01073, EC 2.4.2.18). Catalysed by anthranilate phosphoribosyltransferase: trpD (I35_0387).
(3) N-(5-Phospho-D-ribosyl)anthranilate <=> 1-(2-Carboxyphenylamino)-1-deoxy-D-ribulose 5-phosphate (R03509, EC 5.3.1.24). Catalysed by phosphoribosylanthranilate isomerase: trpF (I35_4912).
(4) 1-(2-Carboxyphenylamino)-1-deoxy-D-ribulose 5-phosphate <=> Indoleglycerol phosphate. 1-(2-Carboxyphenylamino)-1-deoxy-D-ribulose 5-phosphate <=> Indoleglycerol phosphate + CO2 + H2O (R03508, EC 4.1.1.48). Catalysed by indole-3-glycerol phosphate synthase: trpC (I35_0386), trpC (I35_6007).
(5) Indoleglycerol phosphate <=> L-Tryptophan. L-Serine + Indoleglycerol phosphate <=> L-Tryptophan + D-Glyceraldehyde 3-phosphate + H2O (R02722, EC 4.2.1.20). Catalysed by tryptophan synthase alpha chain: trpA (I35_4915); tryptophan synthase beta chain: trpB (I35_4913).

## Reaction sequence 3
(1) Chorismate <=> Prephenate (R01715, EC 5.4.99.5). Catalysed by chorismate mutase: I35_0865; chorismate mutase / prephenate dehydratase: pheA (I35_0909).
(2) Prephenate => Phenylpyruvate. Prephenate <=> Phenylpyruvate + H2O + CO2 (R01373, EC 4.2.1.51, 4.2.1.91). Catalysed by cyclohexadienyl dehydratase: pheC (I35_0041); chorismate mutase / prephenate dehydratase: pheA.
(3) Phenylpyruvate <=> L-Phenylalanine. L-Phenylalanine + 2-Oxoglutarate <=> Phenylpyruvate + L-Glutamate (R00694, EC 2.6.1.57, 2.6.1.9). Catalysed by histidinol-phosphate aminotransferase: hisC (I35_0304), I35_2872; aromatic-amino-acid transaminase: tyrB (I35_5332), tyrB (I35_2230).

## Reaction sequence 4
(1) Chorismate <=> Prephenate. Reaction R01715 (I35_0865, pheA), as in step 1 of reaction sequence 3.
(2) Prephenate <=> 3-(4-Hydroxyphenyl)pyruvate. Prephenate + NAD+ <=> 3-(4-Hydroxyphenyl)pyruvate + CO2 + NADH + H+ (R01728, EC 1.3.1.12). Catalysed by prephenate dehydrogenase: I35_0910.
(3) 3-(4-Hydroxyphenyl)pyruvate <=> L-Tyrosine. L-Tyrosine + 2-Oxoglutarate <=> 3-(4-Hydroxyphenyl)pyruvate + L-Glutamate (R00734, EC 2.6.1.57, 2.6.1.9). Catalysed by histidinol-phosphate aminotransferase: hisC, I35_2872; aromatic-amino-acid transaminase: tyrB.

## Further reactions
  Prephenate => L-Arogenate. Oxaloacetate + L-Arogenate <=> L-Aspartate + Prephenate (R01731, EC 2.6.1.57). Catalysed by aromatic-amino-acid transaminase: tyrB.
  L-Arogenate => L-Phenylalanine. L-Arogenate <=> L-Phenylalanine + H2O + CO2 (R00691, EC 4.2.1.51, 4.2.1.91). Catalysed by cyclohexadienyl dehydratase: pheC; chorismate mutase / prephenate dehydratase: pheA.
  3-Dehydroshikimate => 3,4-Dihydroxybenzoate. 3-Dehydroshikimate <=> 3,4-Dihydroxybenzoate + H2O (R01627, EC 4.2.1.118). Catalysed by 3-dehydroshikimate dehydratase: I35_6403.
  Shikimate <=> 3-Dehydroshikimate. Shikimate + NAD+ <=> 3-Dehydroshikimate + NADH + H+ (R06847, EC 1.1.1.24). Catalysed by quinate/shikimate dehydrogenase (NAD+): aroE (I35_6401).
  Chorismate => 3-Hydroxybenzoate. Chorismate <=> 3-Hydroxybenzoate + Pyruvate (R10597, EC 4.1.3.45). Catalysed by chorismate lyase / 3-hydroxybenzoate synthase: I35_2824.
  Indoleglycerol phosphate <=> Indole. Indoleglycerol phosphate <=> Indole + D-Glyceraldehyde 3-phosphate (R02340, EC 4.2.1.20). Catalysed by tryptophan synthase alpha chain: trpA; tryptophan synthase beta chain: trpB.
  Indole => L-Tryptophan. L-Serine + Indole <=> L-Tryptophan + H2O (R00674, EC 4.2.1.20). Catalysed by tryptophan synthase alpha chain: trpA; tryptophan synthase beta chain: trpB.
  L-Phenylalanine => L-Tyrosine. Tetrahydrobiopterin + L-Phenylalanine + Oxygen <=> Dihydrobiopterin + L-Tyrosine + H2O (R01795, EC 1.14.16.1). Catalysed by phenylalanine-4-hydroxylase: phhA (I35_0012).
  Quinate <=> 3-Dehydroquinate. Quinate + NAD+ <=> 3-Dehydroquinate + NADH + H+ (R01872, EC 1.1.1.24). Catalysed by quinate/shikimate dehydrogenase (NAD+): aroE.

This pathway is Phenylalanine, tyrosine and tryptophan biosynthesis - Burkholderia cenocepacia H111.
KEGG pathway bceo00400
Class: Metabolism > Amino acid metabolism

## Modules complete in this genome
  Shikimate pathway, phosphoenolpyruvate + erythrose-4P => chorismate (M00022)
  Tryptophan biosynthesis, chorismate => tryptophan (M00023)
  Phenylalanine biosynthesis, chorismate => phenylpyruvate => phenylalanine (M00024)
  Tyrosine biosynthesis, chorismate => HPP => tyrosine (M00025)
